One subsystem of EMBL GEMs Flavobacterium soli DSM 19725, a genome-scale metabolic model of Flavobacterium soli DSM 19725: 17 reactions and 17 genes.
The model file names no subsystems; reactions are grouped by the subsystem or pathway that their identifiers have in BiGG, VMH, KEGG or MetaCyc, so a group may be only a fragment of its pathway.

- N2-Acetyl-L-ornithine + 2-Oxoglutarate ⇌ N-Acetyl-L-glutamate 5-semialdehyde + L-Glutamate in the cytosol. Acetylornithine transaminase (EC 2.6.1.11), encoded by WP_026706553.1.
- S-Adenosyl-L-methionine + H+ → S-Adenosylmethioninamine + CO2 in the cytosol. Adenosylmethionine decarboxylase (EC 4.1.1.50), no gene assigned.
- S-Adenosylmethioninamine + Putrescine → 5-Methylthioadenosine + H+ + Spermidine in the cytosol. Spermidine synthase (EC 2.5.1.16), encoded by WP_026703764.1 or WP_026705127.1.
- 5-Methylthioadenosine + H2O → 5-Methylthio-D-ribose + Adenine in the cytosol. Methylthioadenosine nucleosidase (EC 3.2.2.9), no gene assigned.
- H2O + L-Prolinylglycine → Glycine + L-Proline in the cytosol. Aminopeptidase (pro-gly), encoded by WP_026703847.1 or WP_026704017.1 or WP_026705361.1 or WP_026706139.1.
- FAD + L-Proline → 1-Pyrroline-5-carboxylate + FADH2 + H+ in the cytosol. Proline dehydrogenase (EC 1.5.99.8), encoded by WP_026705111.1.
- 1-Pyrroline-5-carboxylate + 2 H2O + NAD+ → L-Glutamate + H+ + NADH in the cytosol. 1-pyrroline-5-carboxylate dehydrogenase (EC 1.5.1.12), encoded by WP_026703985.1 or WP_026705111.1.
- 1-Pyrroline-5-carboxylate + 2 H+ + NADPH → NADP+ + L-Proline in the cytosol. Pyrroline-5-carboxylate reductase (EC 1.5.1.2), encoded by WP_026703536.1.
- 1-Pyrroline-5-carboxylate + 2 H+ + NADH → NAD+ + L-Proline in the cytosol. Pyrroline-5-carboxylate reductase(nadh) (EC 1.5.99.8), encoded by WP_026703536.1.
- L-Arginine + H+ → Agmatine + CO2 in the cytosol. Arginine decarboxylase (EC 4.1.1.19), encoded by WP_026705118.1.
- Agmatine + H2O → Putrescine + Urea in the cytosol. Agmatinase (EC 3.5.3.11), encoded by WP_026704085.1 or WP_026706105.1.
- 2-Oxoglutarate + Putrescine → 4-Aminobutanal + L-Glutamate in the cytosol. Putrescine Transaminase (EC 2.6.1.82), no gene assigned.
- 4-Aminobutanal + H2O + NAD+ → 4-Aminobutanoate + 2 H+ + NADH in the cytosol. Aminobutyraldehyde dehydrogenase (EC 1.2.1.3), encoded by WP_026705555.1.
- 4-Aminobutanoate + 2-Oxoglutarate → L-Glutamate + Succinic semialdehyde in the cytosol. 4-aminobutyrate transaminase (EC 2.6.1.19), encoded by WP_026706553.1.
- H2O + NADP+ + Succinic semialdehyde → 2 H+ + NADPH + Succinate in the cytosol. Succinate-semialdehyde dehydrogenase (NADP) (EC 1.2.1.79), encoded by WP_026705337.1.
- 2 ATP + L-Glutamine + H2O + Bicarbonate → 2 ADP + Carbamoyl phosphate + L-Glutamate + 2 H+ + Phosphate in the cytosol. Carbamoyl-phosphate synthase (glutamine-hydrolysing) (EC 6.3.5.5), encoded by WP_026705193.1 or WP_026706264.1 or (WP_026705193.1 and WP_026706264.1).
- 2-Oxoglutarate + Ornithine → L-Glutamate + L-Glutamate 5-semialdehyde in the cytosol. Ornithine transaminase (EC 2.6.1.13), encoded by WP_026706553.1.

Genes: WP_026706553.1, WP_026705555.1, WP_026704085.1, WP_026706105.1, WP_026703847.1, WP_026704017.1, WP_026705361.1, WP_026706139.1, WP_026705118.1, WP_026705193.1, WP_026706264.1, WP_026703985.1, WP_026705111.1, WP_026703536.1, WP_026703764.1, WP_026705127.1, WP_026705337.1

Subsystem: Arginine and proline metabolism